Isopentenyl diphosphate biosynthesis via DXP pathway in Anaerobacillus alkaliphilus

Class: Isoprenoid biosynthesis. Proteins placed by automatic annotation (unreviewed entries).

Sub-pathway: isopentenyl diphosphate from 1-deoxy-D-xylulose 5-phosphate
Step 1 of 6: 1-deoxy-D-xylulose-5-phosphate reductoisomerase (EC 1.1.1.267). Genes: dxr (DS745_16625, A0A4V1LFZ4)
  2-C-methyl-D-erythritol 4-phosphate + NADP(+) = 1-deoxy-D-xylulose 5-phosphate + NADPH + H(+) [RHEA:13717]
Step 2 of 6: 2-C-methyl-D-erythritol 4-phosphate cytidylyltransferase (EC 2.7.7.60). Genes: ispD (DS745_04425, A0A4Q0VVM4)
  2-C-methyl-D-erythritol 4-phosphate + CTP + H(+) = 4-CDP-2-C-methyl-D-erythritol + diphosphate [RHEA:13429]
Step 3 of 6: 4-(cytidine 5'-diphospho)-2-C-methyl-D-erythritol kinase (EC 2.7.1.148). Genes: ispE (DS745_10900, A0A4Q0VSX1)
  4-CDP-2-C-methyl-D-erythritol + ATP = 4-CDP-2-C-methyl-D-erythritol 2-phosphate + ADP + H(+) [RHEA:18437]
Step 4 of 6: 2-C-methyl-D-erythritol 2,4-cyclodiphosphate synthase (EC 4.6.1.12). Genes: ispF (DS745_04430, A0A4Q0VXB9)
  4-CDP-2-C-methyl-D-erythritol 2-phosphate = 2-C-methyl-D-erythritol 2,4-cyclic diphosphate + CMP [RHEA:23864]
Step 5 of 6: (E)-4-hydroxy-3-methylbut-2-enyl-diphosphate synthase (flavodoxin) (EC 1.17.7.3). Genes: ispG (DS745_14490, A0A4Q0VTN5)
  (2E)-4-hydroxy-3-methylbut-2-enyl diphosphate + oxidized [flavodoxin] + H2O + 2 H(+) = 2-C-methyl-D-erythritol 2,4-cyclic diphosphate + reduced [flavodoxin] [RHEA:43604]
Step 6 of 6: 4-hydroxy-3-methylbut-2-enyl diphosphate reductase (EC 1.17.7.4). Genes: ispH (DS745_14415, A0A4Q0VQL1)
  dimethylallyl diphosphate + 2 oxidized [2Fe-2S]-[ferredoxin] + H2O = (2E)-4-hydroxy-3-methylbut-2-enyl diphosphate + 2 reduced [2Fe-2S]-[ferredoxin] + 2 H(+) [RHEA:24825]
  isopentenyl diphosphate + 2 oxidized [2Fe-2S]-[ferredoxin] + H2O = (2E)-4-hydroxy-3-methylbut-2-enyl diphosphate + 2 reduced [2Fe-2S]-[ferredoxin] + 2 H(+) [RHEA:24488]
